Gluconeogenesis in Nitratireductor basaltis

Class: Carbohydrate biosynthesis. Proteins placed by automatic annotation (unreviewed entries).

Member: glucose-6-phosphate isomerase (EC 5.3.1.9). Genes: pgi (EL18_02296, A0A084UE63)
  alpha-D-glucose 6-phosphate = beta-D-fructose 6-phosphate [RHEA:11816]
Member: triose-phosphate isomerase (EC 5.3.1.1). Genes: tpiA2 (EL18_00337, A0A084U8N6), tpiA (EL18_00998, A0A084UAI5)
  D-glyceraldehyde 3-phosphate = dihydroxyacetone phosphate [RHEA:18585]
Member: phosphoenolpyruvate carboxykinase (ATP) (EC 4.1.1.49). Genes: pckA (EL18_02738, A0A084U6A1)
  oxaloacetate + ATP = phosphoenolpyruvate + ADP + CO2 [RHEA:18617]
Member: pyruvate carboxylase (EC 6.4.1.1). Genes: EL18_02998 (A0A084U708)
  hydrogencarbonate + pyruvate + ATP = oxaloacetate + ADP + phosphate + H(+) [RHEA:20844]
